EMBL GEMs Actinoplanes utahensis NRRL 12052: Reactions with no subsystem
Organism: Actinoplanes utahensis NRRL 12052
21 reactions and 14 genes.

reaction | equation | compartment | EC | gene rule | PMID
CPPPGOAN2_1: Oxygen Independent coproporphyrinogen-III oxidase | 2 S-Adenosyl-L-methionine + Coproporphyrinogen III + 2 NADPH + 2 Ferredoxin (oxidized form 4:2) => 2 CO2 + 2 5'-Deoxyadenosine + 2 H+ + 2 L-Methionine + 2 NADP+ + Protoporphyrinogen IX + 2 Ferredoxin (reduced form 4:2) | cytosol | - | WP_043524949.1 | -
Growth: Biomass reaction | 0.000215957 10-Formyltetrahydrofolate + 0.497466 L-Alanine + 0.000215957 S-Adenosyl-L-methionine + 0.286451 L-Arginine + 0.233442 L-Asparagine + 0.233442 L-Aspartate + 52.4155 ATP + 0.00504062 Calcium + 0.00504062 Chloride + 0.000557809 CoA + 9.68419e-05 Co2+ + 0.129292 CTP + 0.000686609 Cu2+ + 0.0886878 L-Cysteine + 0.0253397 DATP + 0.0261638 DCTP + 0.0261638 DGTP + 0.0253397 DTTP + 0.000215957 FAD + 0.00650293 Fe2+ + 0.00756142 Fe3+ + 0.254849 L-Glutamine + 0.254849 L-Glutamate + 0.59329 Glycine + 0.208303 GTP + 47.0666 H2O + 0.0917461 L-Histidine + 0.281354 L-Isoleucine + 0.189029 Potassium + 0.436303 L-Leucine + 0.332324 L-Lysine + 0.148832 L-Methionine + 0.00840103 Magnesium + 0.000215957 5,10-Methylenetetrahydrofolate + 0.000669178 Mn2+ + 9.68419e-05 Menaquinol 8 + 0.00177318 NAD+ + 0.000432883 NADP+ + 0.179414 L-Phenylalanine + 0.214074 L-Proline + 0.000215957 Pyridoxal 5'-phosphate + 0.000215957 Riboflavin + 0.208977 L-Serine + 0.004201 Sulfate + 0.000215957 5,6,7,8-Tetrahydrofolate + 0.000215957 Thiamine diphosphate + 0.245675 L-Threonine + 0.0550478 L-Tryptophan + 0.133541 L-Tyrosine + 0.0968419 Undecaprenyl-diphospho-N-acetylmuramoyl-(N-acetylglucosamine)-L-ala-D-glu-meso-2,6-diaminopimeloyl-D-ala-D-ala + 0.139553 UTP + 0.409798 L-Valine + 0.000330231 Zinc => 52.2462 ADP + 52.2462 H+ + 52.242 Phosphate + 0.749462 Diphosphate | cytosol | - | - | -
CYSS2 | O-Acetyl-L-serine + Thiosulfate => Acetate + S-Sulfo-L-cysteine | cytosol | 2.5.1.47 | WP_043521728.1 | -
ECHH_0: ECHH 0 | H2 + 2 Ferredoxin (oxidized) 2[4Fe-4S] <=> 2 H+ + 2 Ferredoxin (reduced) 2[4Fe-4S] | cytosol | - | - | -
ECOAH5_2: 3 hydroxyacyl CoA dehydratase  3 hydroxydodecanoyl CoA | (S)-3-Hydroxydodecanoyl-CoA <=> H2O + Trans Dodec 2 enoyl CoA | cytosol | - | WP_043525589.1 or WP_043527382.1 | -
HACD1_2: 3 hydroxyacyl CoA dehydrogenase  acetoacetyl CoA | Acetoacetyl-CoA + H+ + NADH <=> NAD+ + S 3 Hydroxybutyryl CoA | cytosol | - | WP_043524750.1 | -
ECOAH1_2: 3 hydroxyacyl CoA dehydratase  3 hydroxybutanoyl CoA | S 3 Hydroxybutyryl CoA <=> Crotonoyl-CoA + H2O | cytosol | - | WP_043525589.1 or WP_043527382.1 | -
KARA1i: Acetohydroxy acid isomeroreductase | (S)-2-Acetolactate + H+ + NADPH => (R)-2,3-Dihydroxy-3-methylbutanoate + NADP+ | cytosol | 1.1.1.86 | WP_043527424.1 | -
KAT2: 3-ketoacyl-CoA thiolase | 3-Oxohexanoyl-CoA + CoA => Acetyl-CoA + Butanoyl-CoA | cytosol | 2.3.1.9 | WP_043525568.1 or WP_043528936.1 or WP_083999004.1 | -
HMGCOASi: Hydroxymethylglutaryl CoA synthase (ir) | Acetoacetyl-CoA + Acetyl-CoA + H2O => CoA + H+ + Hydroxymethylglutaryl CoA | cytosol | 2.3.3.10 | - | -
KAT3: 3-ketoacyl-CoA thiolase | 3-Oxooctanoyl-CoA + CoA => Acetyl-CoA + Hexanoyl-CoA (n-C6:0CoA) | cytosol | 2.3.1.9 | WP_043525568.1 or WP_043528936.1 or WP_083999004.1 | -
KAT4: 3-ketoacyl-CoA thiolase | 3-Oxodecanoyl-CoA + CoA => Acetyl-CoA + Octanoyl-CoA (n-C8:0CoA) | cytosol | 2.3.1.9 | WP_043525568.1 or WP_043528936.1 or WP_083999004.1 | -
KAT5: 3-ketoacyl-CoA thiolase | 3-Oxododecanoyl-CoA + CoA => Acetyl-CoA + Decanoyl-CoA (n-C10:0CoA) | cytosol | 2.3.1.9 | WP_043525568.1 or WP_043528936.1 or WP_083999004.1 | -
KAT6: 3-ketoacyl-CoA thiolase | 3-Oxotetradecanoyl-CoA + CoA => Acetyl-CoA + Dodecanoyl-CoA (n-C12:0CoA) | cytosol | 2.3.1.9 | WP_043525568.1 or WP_043528936.1 or WP_083999004.1 | -
KAT7: 3-ketoacyl-CoA thiolase | 3-Oxohexadecanoyl-CoA + CoA => Acetyl-CoA + Tetradecanoyl-CoA (n-C14:0CoA) | cytosol | 2.3.1.9 | WP_043525568.1 or WP_043528936.1 or WP_083999004.1 | -
PGM_1: Phosphoglycerate mutase | 3-Phospho-D-glycerate <=> D-Glycerate 2-phosphate | cytosol | 5.4.2.12 | WP_043526276.1 or WP_043528231.1 | -
PPGKr | D-Glucose 6-phosphate + H2O => D-Glucose + Phosphate | cytosol | 3.1.3.9 | WP_043528967.1 | -
CYSLY3: Cysteine lyase (nadph) | L-Cysteine + H+ + NADPH => L-Alanine + Hydrogen sulfide + NADP+ | cytosol | - | WP_043532655.1 | -
CYSTGL_1: Cystathionine g lyase | H2O + L Cystathionine => 2-Oxobutanoate + L-Cysteine + Ammonium | cytosol | - | WP_043523308.1 | -
CYSTL_1: Cystathionine b lyase | H2O + L Cystathionine => L-Homocysteine + Ammonium + Pyruvate | cytosol | - | WP_043523308.1 | -
CYSTS_2: Cystathionine b synthase | L-Homocysteine + L-Serine => H2O + L Cystathionine | cytosol | - | - | -

Genes: WP_043524949.1, WP_043532655.1, WP_043521728.1, WP_043523308.1, WP_043525589.1, WP_043527382.1, WP_043524750.1, WP_043527424.1, WP_043525568.1, WP_043528936.1, WP_083999004.1, WP_043526276.1, WP_043528231.1, WP_043528967.1